Coenzyme A biosynthesis in Hankyongella ginsenosidimutans

Class: Cofactor biosynthesis. Proteins placed by automatic annotation (unreviewed entries).

Sub-pathway: CoA from (R)-pantothenate
Step 3 of 5: phosphopantothenoylcysteine decarboxylase (EC 4.1.1.36); phosphopantothenate--cysteine ligase (CTP) (EC 6.3.2.5). Genes: coaBC (E6W36_03845, A0A4D7CB64)
  N-[(R)-4-phosphopantothenoyl]-L-cysteine + H(+) = (R)-4'-phosphopantetheine + CO2 [RHEA:16793]
  (R)-4'-phosphopantothenate + L-cysteine + CTP = N-[(R)-4-phosphopantothenoyl]-L-cysteine + CMP + diphosphate + H(+) [RHEA:19397]
Step 4 of 5: pantetheine-phosphate adenylyltransferase (EC 2.7.7.3). Genes: coaD (E6W36_05880, A0A4D7BUL7)
  (R)-4'-phosphopantetheine + ATP + H(+) = 3'-dephospho-CoA + diphosphate [RHEA:19801]
Step 5 of 5: dephospho-CoA kinase (EC 2.7.1.24). Genes: coaE (E6W36_06870, A0A4D7BUZ7)
  3'-dephospho-CoA + ATP = ADP + CoA + H(+) [RHEA:18245]
